DUMP biosynthesis in Solimonas terrae

Class: Pyrimidine metabolism. Proteins placed by automatic annotation (unreviewed entries).

Sub-pathway: dUMP from dCTP (dUTP route)
Step 1 of 2: dCTP deaminase (EC 3.5.4.13). Genes: dcd (G7Y85_19040, A0A6M2BWV0)
  dCTP + H2O + H(+) = dUTP + NH4(+) [RHEA:22680]
Step 2 of 2: dUTP diphosphatase (EC 3.6.1.23). Genes: dut (G7Y85_17965, A0A6M2BWZ2)
  dUTP + H2O = dUMP + diphosphate + H(+) [RHEA:10248]
